Pathway: Galactose metabolism - Azospira restricta
KEGG pathway ares00052
Organism: Azospira restricta (Prokaryotes > Bacteria > Betaproteobacteria > Azospira)
Projected from a reference pathway through KEGG orthologs, so not all of it need apply to this organism.
Class: Metabolism > Carbohydrate metabolism

Reactions:
* UDP-alpha-D-galactose <=> UDP-glucose. UDP-glucose <=> UDP-alpha-D-galactose (R00291, EC 5.1.3.2). Catalysed by UDP-glucose 4-epimerase: galE (IWH25_01595).
* D-Tagatose 6-phosphate <=> D-Tagatose 1,6-bisphosphate. D-Tagatose 6-phosphate + ATP <=> D-Tagatose 1,6-bisphosphate + ADP (R03236, EC 2.7.1.11). Catalysed by ATP-dependent phosphofructokinase / diphosphate-dependent phosphofructokinase: IWH25_08770.
* D-Glucose 1-phosphate <=> UDP-glucose. UTP + D-Glucose 1-phosphate <=> Diphosphate + UDP-glucose (R00289, EC 2.7.7.9). Catalysed by UTP--glucose-1-phosphate uridylyltransferase: galU (IWH25_13085).
* D-Glucose 1-phosphate <=> alpha-D-Glucose 6-phosphate (R00959, EC 5.4.2.2). Catalysed by phosphomannomutase / phosphoglucomutase: IWH25_08125.
